Sulfur relay system - Drechmeria coniospora
KEGG pathway dcon04122
Organism: Drechmeria coniospora (Eukaryotes > Fungi > Ascomycetes > Sordariomycetes)
Derived from the reference map by orthology, which does not show that the pathway is active here.
Class: Genetic Information Processing > Folding, sorting and degradation

Ubiquitin and ubiquitin-like proteins (Ubls) are signalling messengers that control many cellular functions, such as cell proliferation, apoptosis, and DNA repair. It is suggested that Ub-protein modification evolved from prokaryotic sulfurtransfer systems. Molybdenum cofactor (Moco) and thiamin are sulfur-containing cofactors whose biosynthesis includes a key sulfur transfer step that uses unique sulfur carrier proteins, MoaD and ThiS. Ubiquitin, MoaD, and ThiS are all structurally related proteins whose C-termini are activated through adenylation by homologous E1-like enzymes. s2T biosynthesis may share similar chemistry with Moco and thiamin synthesis. In Saccharomyces cerevisiae, Urm1 and Uba4 function as part of a ubl protein conjugation system, though they have sequence homology to bacterial sulfur-transfer enzymes and the ability to function in sulfur transfer.

## Interactions and regulation (reference wiring, genes placed by orthology)
- Key: -> activation, -| inhibition, => induced expression, =| repressed expression, --- binding, -+- dissociation, ..> indirect effect, -/- lost interaction, ... state change.
- DCS_02105 -> DCS_06567
- DCS_06567 -> DCS_00155
- DCS_07129 -> DCS_03691
- DCS_02105 -> DCS_00155
- DCS_04921 --- DCS_00155; DCS_07989

## Genes
- DCS_02105 (63714748): (RefSeq) putative Cysteine desulfurase, mitochondrial precursor [K04487; EC 2.8.1.7]
- DCS_06567 (63719210): (RefSeq) Rhodanese-like protein [K01011; EC 2.8.1.1, 2.8.1.2]
- DCS_00155 (63712798): (RefSeq) hypothetical protein [K11996; EC 2.7.7.80, 2.8.1.11]
- DCS_07129 (63719772): (RefSeq) putative NCS6 Protein with role in invasive growth [K14168; EC 2.7.7.-]
- DCS_03691 (63716334): (RefSeq) hypothetical protein [K14169]
- DCS_00934 (63713577): (RefSeq) redoxin [K14171; EC 1.11.1.24]
- DCS_07989 (63720632): (RefSeq) Molybdenum cofactor synthesis protein 2A [K21232]
- DCS_04921 (63717564): (RefSeq) molybdenum cofactor synthesis protein 2b [K03635; EC 2.8.1.12]
- DCS_05318 (63717961): (RefSeq) molybdenum cofactor biosynthesis protein 1 B [K03639; EC 4.1.99.22]
